Fatty Acid Degradation in Corynebacterium lubricantis DSM 45231
Subsystem of EMBL GEMs Corynebacterium lubricantis DSM 45231, a genome-scale metabolic model of Corynebacterium lubricantis DSM 45231. It holds 3 reactions and 5 genes.
The model file names no subsystems; reactions are grouped by the subsystem or pathway that their identifiers have in BiGG, VMH, KEGG or MetaCyc, so a group may be only a fragment of its pathway.

1. Acyl-CoA dehydrogenase (butanoyl-CoA) (ACOAD1), EC 1.3.99.2
   Crotonoyl-CoA + H+ + NADH → Butanoyl-CoA + NAD+  (cytosol)
   Genes: WP_018296228.1 or WP_018298153.1

2. Acyl-CoA dehydrogenase (hexanoyl-CoA) (ACOAD2), EC 1.3.1.44
   H+ + Trans-Hex-2-enoyl-CoA + NADH → Hexanoyl-CoA (n-C6:0CoA) + NAD+  (cytosol)
   Genes: WP_018296228.1

3. Fatty acid  CoA ligase  tetradecanoate (FACOAL140)
   ATP + CoA + Tetradecanoate (n-C14:0) → AMP + Diphosphate + Tetradecanoyl-CoA (n-C14:0CoA)  (cytosol)
   Genes: WP_018296622.1 or WP_018297868.1 or WP_018297910.1